# Ubxn7
Organism: Mus musculus (translated from human by orthology)
Evidence: text mining, prediction, high-throughput screens or automatic expansion of pathway diagrams; not curated as such by hand
Identifier: G5E8R8

Text-mined or predicted regulation:
- Transcription factors without a cited paper, each regulates transcription of Ubxn7: Cebpa, Ctcf, E2f4, Egr1, Esr1, Ets1, Fos, Foxa1, Stat1, Tfap2c, Znf263 [PAZAR, DoRothEA confidence D]